Organism: Companilactobacillus paralimentarius DSM 13238 = JCM 10415. Proteins placed by automatic annotation (unreviewed entries).

Sub-pathway: D-ribose 5-phosphate from D-ribulose 5-phosphate (non-oxidative stage)
Step 1 of 1: ribose-5-phosphate isomerase (EC 5.3.1.6). Genes: rpiA (FD33_GL000217, A0A0R1PM18)
  aldehydo-D-ribose 5-phosphate = D-ribulose 5-phosphate [RHEA:14657]

Sub-pathway: D-ribulose 5-phosphate from D-glucose 6-phosphate (oxidative stage)
Step 1 of 3: glucose-6-phosphate dehydrogenase (NADP(+)) (EC 1.1.1.49); glucose-6-phosphate dehydrogenase [NAD(P)(+)] (EC 1.1.1.363). Genes: zwf (FD33_GL001429, A0A0R1PIB6)
  D-glucose 6-phosphate + NADP(+) = 6-phospho-D-glucono-1,5-lactone + NADPH + H(+) [RHEA:15841]
Step 3 of 3: phosphogluconate dehydrogenase (NADP(+)-dependent, decarboxylating) (EC 1.1.1.44). Genes: FD33_GL001718 (A0A0R1P6Q6)
  6-phospho-D-gluconate + NADP(+) = D-ribulose 5-phosphate + CO2 + NADPH [RHEA:10116]

Pathway: pentose phosphate pathway (carbohydrate degradation) in Companilactobacillus paralimentarius DSM 13238 = JCM 10415.
